MapMan bin: Protein homeostasis > ubiquitin-proteasome system > ubiquitin-fold protein conjugation > CULLIN-based E3 ubiquitin ligase activities > CUL3-based E3 ubiquitin ligase complexes > scaffold component *(CUL3)
Species: Solanum tuberosum
Database: MapMan bin assignment (Mercator4 v7, UniTato)
Identifier: 19.2.2.12.4.1
Parent bin: Protein homeostasis > ubiquitin-proteasome system > ubiquitin-fold protein conjugation > CULLIN-based E3 ubiquitin ligase activities > CUL3-based E3 ubiquitin ligase complexes

Genes assigned to this bin (4):
- LOC102605397 (cullin-3A)
- Soltu.DM.01G009870
- Soltu.DM.02G031790
- Sotub01g014600
